# Cell cycle organisation > organelle division > plastid division > FtsZ prokaryotic-tubulin filaments > component FtsZ1

Organism: Saccharum spontaneum
Source: MapMan bin assignment (PLAZA 5.0)

Genes assigned to this bin (1):
- Sspon.05G0001530-1A

Identifier: 13.6.1.1.1
Parent bin: Cell cycle organisation > organelle division > plastid division > FtsZ prokaryotic-tubulin filaments
